# RNA biosynthesis > RNA polymerase III-dependent transcription > TFIIIf transcription factor heterodimer

Organism: Carica papaya
Source: MapMan bin assignment (PLAZA 5.0)

RNA biosynthesis > RNA polymerase III-dependent transcription > TFIIIf transcription factor heterodimer > small subunit (2):
Cpa.g.sc353.3 Cpa.g.sc353.1

RNA biosynthesis > RNA polymerase III-dependent transcription > TFIIIf transcription factor heterodimer > large subunit (2):
Cpa.g.sc280.4 Cpa.g.sc13.283

Identifier: 15.4.6
Parent bin: RNA biosynthesis > RNA polymerase III-dependent transcription
Child terms with annotated genes: RNA biosynthesis > RNA polymerase III-dependent transcription > TFIIIf transcription factor heterodimer > small subunit (2); RNA biosynthesis > RNA polymerase III-dependent transcription > TFIIIf transcription factor heterodimer > large subunit (2)
